# Folate biosynthesis - Methanocaldococcus lauensis SG1
KEGG pathway mesa00790
Organism: Methanocaldococcus lauensis SG1 (Prokaryotes > Archaea > Methanobacteriota > Methanocaldococcus)
The steps and any description are KEGG's general ones. This genome's genes are matched to them by orthology.
Class: Metabolism > Metabolism of cofactors and vitamins

Molybdenum cofactor biosynthesis, GTP => molybdenum cofactor (module M00880, complete in this genome):
(1) GTP => (8S)-3',8-Cyclo-7,8-dihydroguanosine 5'-triphosphate. GTP + S-Adenosyl-L-methionine + Reduced acceptor <=> (8S)-3',8-Cyclo-7,8-dihydroguanosine 5'-triphosphate + 5'-Deoxyadenosine + L-Methionine + Acceptor (R09394, EC 4.1.99.22). Catalysed by GTP 3',8-cyclase: moaA (MLASG1_1498).
(2) (8S)-3',8-Cyclo-7,8-dihydroguanosine 5'-triphosphate => Precursor Z. (8S)-3',8-Cyclo-7,8-dihydroguanosine 5'-triphosphate + H2O <=> Precursor Z + Diphosphate (R11372, EC 4.6.1.17). Catalysed by cyclic pyranopterin monophosphate synthase: moaC (MLASG1_0735).
(3) Precursor Z => Molybdopterin. Precursor Z + 2 Thiocarboxy-[sulfur-carrier protein] <=> Molybdopterin + 2 Sulfur-carrier protein (R09395, EC 2.8.1.12). Catalysed by molybdopterin synthase catalytic subunit: MLASG1_0196.
(4) Molybdopterin => Adenylated molybdopterin. ATP + Molybdopterin <=> Diphosphate + Adenylated molybdopterin (R09726, EC 2.7.7.75). Catalysed by molybdopterin adenylyltransferase: moaB (MLASG1_0881).
(5) Adenylated molybdopterin => Molybdoenzyme molybdenum cofactor. Adenylated molybdopterin + Molybdate <=> Molybdoenzyme molybdenum cofactor + AMP + H2O (R09735, EC 2.10.1.1). Catalysed by molybdopterin molybdotransferase: MLASG1_0068, MLASG1_0835.

Further reactions:
* 7,8-Dihydroneopterin => 6-(Hydroxymethyl)-7,8-dihydropterin. 7,8-Dihydroneopterin <=> Glycolaldehyde + 6-(Hydroxymethyl)-7,8-dihydropterin (R03504, EC 4.1.2.25). Catalysed by dihydroneopterin aldolase: mptD (MLASG1_0141).
* 6-(Hydroxymethyl)-7,8-dihydropterin => 6-Hydroxymethyl-7,8-dihydropterin diphosphate. ATP + 6-(Hydroxymethyl)-7,8-dihydropterin <=> AMP + 6-Hydroxymethyl-7,8-dihydropterin diphosphate (R03503, EC 2.7.6.3). Catalysed by 2-amino-4-hydroxy-6-hydroxymethyldihydropteridine diphosphokinase: mptE (MLASG1_1286).
* 7,8-Dihydroneopterin 3'-triphosphate => 6-Carboxy-5,6,7,8-tetrahydropterin. 7,8-Dihydroneopterin 3'-triphosphate + H2O <=> 6-Carboxy-5,6,7,8-tetrahydropterin + Acetaldehyde + Triphosphate (R09959, EC 4.1.2.50). Catalysed by 6-pyruvoyltetrahydropterin/6-carboxytetrahydropterin synthase: queD (MLASG1_1206).
* 6-Carboxy-5,6,7,8-tetrahydropterin => 7-Carboxy-7-carbaguanine. 6-Carboxy-5,6,7,8-tetrahydropterin <=> 7-Carboxy-7-carbaguanine + Ammonia (R10002, EC 4.3.99.3). Catalysed by 7-carboxy-7-deazaguanine synthase: queE (MLASG1_0548).
* 7-Carboxy-7-carbaguanine => 7-Cyano-7-carbaguanine. 2 ATP + Ammonia + 7-Carboxy-7-carbaguanine <=> 2 AMP + 2 Diphosphate + 7-Cyano-7-carbaguanine (R09978, EC 6.3.4.20). Catalysed by 7-cyano-7-deazaguanine synthase: queC (MLASG1_0369).
* 7,8-Dihydroneopterin 3'-triphosphate => 6-Pyruvoyltetrahydropterin. 7,8-Dihydroneopterin 3'-triphosphate <=> 6-Pyruvoyltetrahydropterin + Triphosphate (R04286, EC 4.2.3.12). Catalysed by 6-pyruvoyltetrahydropterin/6-carboxytetrahydropterin synthase: queD.
* GTP => 7,8-Dihydroneopterin 2',3'-cyclic phosphate. GTP + H2O <=> 7,8-Dihydroneopterin 2',3'-cyclic phosphate + Formate + Diphosphate (R10348, EC 3.5.4.39). Catalysed by GTP cyclohydrolase IV: mptA (MLASG1_1411).
* 7,8-Dihydroneopterin 2',3'-cyclic phosphate => Dihydroneopterin phosphate. 7,8-Dihydroneopterin 2',3'-cyclic phosphate + H2O <=> Dihydroneopterin phosphate (R10344, EC 3.1.4.56). Catalysed by 7,8-dihydroneopterin 2',3'-cyclic phosphate phosphodiesterase: mptB (MLASG1_1515).
* 7,8-Dihydroneopterin 2',3'-cyclic phosphate => 7,8-Dihydroneopterin 2'-phosphate. 7,8-Dihydroneopterin 2',3'-cyclic phosphate + H2O <=> 7,8-Dihydroneopterin 2'-phosphate (R10345, EC 3.1.4.56). Catalysed by 7,8-dihydroneopterin 2',3'-cyclic phosphate phosphodiesterase: mptB.
* 4-(beta-D-Ribofuranosyl)aniline 5'-phosphate + 6-Hydroxymethyl-7,8-dihydropterin diphosphate => N-[(7,8-Dihydropterin-6-yl)methyl]-4-(beta-D-ribofuranosyl)aniline 5'-phosphate. 6-Hydroxymethyl-7,8-dihydropterin diphosphate + 4-(beta-D-Ribofuranosyl)aniline 5'-phosphate <=> N-[(7,8-Dihydropterin-6-yl)methyl]-4-(beta-D-ribofuranosyl)aniline 5'-phosphate + Diphosphate (R10339, EC 2.5.1.105). Catalysed by 7,8-dihydropterin-6-yl-methyl-4-(beta-D-ribofuranosyl)aminobenzene 5'-phosphate synthase: MLASG1_0096.
* Molybdoenzyme molybdenum cofactor => Guanylyl molybdenum cofactor. Molybdoenzyme molybdenum cofactor + GTP <=> Guanylyl molybdenum cofactor + Diphosphate (R11581, EC 2.7.7.77). Catalysed by molybdenum cofactor guanylyltransferase: mobA (MLASG1_0444).
* 5,6,7,8-Tetrahydromethanopterin => Tetrahydrosarcinapterin. ATP + 5,6,7,8-Tetrahydromethanopterin + L-Glutamate <=> ADP + Orthophosphate + Tetrahydrosarcinapterin (R09594, EC 6.3.2.33). Catalysed by tetrahydromethanopterin:alpha-L-glutamate ligase: mptN (MLASG1_1392).
* 7,8-Dihydromethanopterin => 5,6,7,8-Tetrahydromethanopterin. 5,6,7,8-Tetrahydromethanopterin + Acceptor <=> 7,8-Dihydromethanopterin + Reduced acceptor (R10802, EC 1.5.99.15). Catalysed by dihydromethanopterin reductase (acceptor): dmrX (MLASG1_0063).
* 5-Phospho-alpha-D-ribose 1-diphosphate + 4-Hydroxybenzoate => 4-(beta-D-Ribofuranosyl)phenol 5'-phosphate. 5-Phospho-alpha-D-ribose 1-diphosphate + 4-Hydroxybenzoate <=> 4-(beta-D-Ribofuranosyl)phenol 5'-phosphate + CO2 + Diphosphate (R11102, EC 2.4.2.54). Catalysed by beta-ribofuranosylaminobenzene 5'-phosphate synthase: MLASG1_0183.

Modules complete in this genome:
* Molybdenum cofactor biosynthesis, GTP => molybdenum cofactor (M00880)
